Organism: Jannaschia pohangensis. Proteins placed by automatic annotation (unreviewed entries).

Sub-pathway: (R)-lactate from methylglyoxal
Step 2 of 2: hydroxyacylglutathione hydrolase (EC 3.1.2.6). Genes: gloB (SAMN04488095_2577, A0A1I3QMK8)
  an S-(2-hydroxyacyl)glutathione + H2O = a 2-hydroxy carboxylate + glutathione + H(+) [RHEA:21864]

Pathway: methylglyoxal degradation (secondary metabolite metabolism) in Jannaschia pohangensis.
